AGORA2 Bacillus licheniformis 5NAP23: Nitrogen metabolism
Organism: Bacillus licheniformis 5NAP23
3 reactions and 2 genes.

1. Nitrous-oxide:(acceptor) oxidoreductase (NO-forming), EC 1.7.2.5
   Menaquinol 8 [cytosol] + 2 Nitric oxide [extracellular space] ⇌ H2O [extracellular space] + Menaquinone 8 [cytosol] + Nitrous oxide [extracellular space]
   Genes: Bacillus_licheniformis_5NAP23__.RAST.CDS.3301

2. nitric oxide dioxygenase, EC 1.14.12.17
   NADH + 2 Nitric oxide + 2 O2 → H+ + NAD+ + 2 Nitrate  (cytosol)
   Genes: Bacillus_licheniformis_5NAP23__.RAST.CDS.4414

3. nitric oxide dioxygenase, EC 1.14.12.17
   NADPH + 2 Nitric oxide + 2 O2 → H+ + NADP+ + 2 Nitrate  (cytosol)
   Genes: Bacillus_licheniformis_5NAP23__.RAST.CDS.4414